Phospholipid metabolism in Neisseria zalophi

Class: Lipid metabolism. Proteins placed by automatic annotation (unreviewed entries).

Member: acyl phosphate:glycerol-3-phosphate acyltransferase (EC 2.3.1.275). Genes: plsY (D0T92_06595, A0A5J6PVF8)
  an acyl phosphate + sn-glycerol 3-phosphate = a 1-acyl-sn-glycero-3-phosphate + phosphate [RHEA:34075]
Member: phosphate acyltransferase (EC 2.3.1.274). Genes: plsX (D0T92_10525, A0A5J6Q205)
  a fatty acyl-[ACP] + phosphate = an acyl phosphate + holo-[ACP] [RHEA:42292]
